Organism: Dolosigranulum pigrum KPL3911, genome GCF_017655965.1 (Bacilli); 5 of 5 orthologous groups of one pathway present.

- GcvP1, Glycine cleavage system protein P (pyridoxal-binding), N-terminal domain (COG0403; EC 1.4.4.2): FE337_RS04055 (WP_208966731.1, 451 aa)
- GcvP2, Glycine cleavage system protein P (pyridoxal-binding), C-terminal domain (COG1003; EC 1.4.4.2): FE337_RS04060 (WP_208966732.1, 495 aa)
- GcvT, Glycine cleavage system protein T (aminomethyltransferase) (COG0404; EC 2.1.2.10): FE337_RS04045 (WP_208966730.1, 367 aa)
- GcvH, Glycine cleavage system protein H (lipoate-binding) (COG0509): FE337_RS01140 (WP_111974073.1, 110 aa), FE337_RS04050 (WP_077862299.1, 126 aa), FE337_RS07140 (WP_111949976.1, 122 aa)
- Lpd, Dihydrolipoyl dehydrogenase (COG1249; EC 1.8.1.4): FE337_RS02250 (WP_208966601.1, 452 aa), FE337_RS02580 (WP_208966949.1, 452 aa), FE337_RS06275 (WP_208966874.1, 470 aa), FE337_RS08475 (WP_280115634.1, 382 aa)

Pathway or system: Glycine cleavage.
